Folate transport and metabolism - Desulfobacca acetoxidans
KEGG pathway dao04981
Organism: Desulfobacca acetoxidans (Prokaryotes > Bacteria > Thermodesulfobacteriota > Desulfobacca)
The steps and any description are KEGG's general ones. This genome's genes are matched to them by orthology.
Only part of this genome's gene assignments is listed here.
Class: Organismal Systems > Digestive system

## Genes
* Desac_0164: Formate--tetrahydrofolate ligase [K00288; EC 1.5.1.5, 3.5.4.9, 6.3.4.3]
* Desac_0555: Glycine hydroxymethyltransferase [K00600; EC 2.1.2.1]
